A KEGG organism pathway
Organism: Hyaena hyaena (striped hyena) (Eukaryotes > Animals > Mammals > Carnivora)
Derived from the reference map by orthology, which does not show that the pathway is active here.

## Interactions and regulation (reference wiring, genes placed by orthology)
* TNFSF10 activates 120233928 [TNFRSF10A_B].
* 120233928 [TNFRSF10A_B] activates FADD.
* FADD activates CASP8 and CASP10.
* CASP10 activates BID.
* CASP8 activates CASP6, CASP3, CASP7 and BID.
* CASP6 inhibits LMNA/LMNB1/LMNB2 and ACTB/ACTG1.
* CASP7 inhibits PARP1 group (PARP1, PARP2, PARP3, PARP4) and ACTB/ACTG1.
* CASP3 inhibits SPTAN1, PARP1 group, DFFA and ACTB/ACTG1.
* FASLG activates FAS.
* FAS activates FADD and DAXX.
* DAXX activates 120222015 [MAP3K5]/120239371 [MAP3K5].
* 120222015 [MAP3K5]/120239371 [MAP3K5] activates MAPK8/MAPK10/MAPK9 by phosphorylation.
* MAPK8/MAPK10/MAPK9 inhibits BCL2L1 and BCL2 by phosphorylation.
* MAPK8/MAPK10/MAPK9 activates BID.
* MAPK8/MAPK10/MAPK9 activates BAD, JUN and FOS by phosphorylation.
* BAD inhibits BCL2.
* BCL2 inhibits BAX and BAK1.
* BCL2L1 inhibits BAX and BAK1.
* FOS induces expression of TP53, FAS, FASLG, BCL2L11 and HRK.
* JUN induces expression of TP53, FAS, FASLG, BCL2L11 and HRK.
* CFLAR inhibits CASP8 and CASP10.
* The complex of TRAF2 + ERN1 activates 120222015 [MAP3K5]/120239371 [MAP3K5].
* EIF2AK3 phosphorylates EIF2S1.
* EIF2S1 activates ATF4.
* ATF4 induces expression of DDIT3.
* DDIT3 indirectly inhibits BCL2L1 and BCL2.
* Calcium cation activates CAPN1/CAPN2.
* CAPN1/CAPN2 activates 120246764 [CASP12].
* 120246764 [CASP12] activates CASP3 and CASP7.
* NOL3 represses expression of CASP8.
* 120246996 [GZMB]/120246997 [GZMB] inhibits TUBAL3 group (TUBAL3, TUBA8, 120223012 [TUBA], 120227184 [TUBA], 120227526 [TUBA], 120227529 [TUBA], 120228924 [TUBA], 120237885 [TUBA], 120237886 [TUBA], 120238803 [TUBA], 120238829 [TUBA]), MCL1, LMNA/LMNB1/LMNB2, PARP1 group and DFFA.
* 120246996 [GZMB]/120246997 [GZMB] activates CASP3, CASP7, CASP8 and BID.
* TNF activates TNFRSF1A.
* TNFRSF1A activates the complex of FADD + TRADD and the complex of TRAF2 + RIPK1 + TRADD.
* The complex of FADD + TRADD activates CASP8 and CASP10.
* TRAF2 activates DAB2IP and MAP3K14.
* DAB2IP activates 120222015 [MAP3K5]/120239371 [MAP3K5].
* MAP3K14 activates CHUK/IKBKB/IKBKG by phosphorylation.
* CHUK/IKBKB/IKBKG phosphorylates NFKBIA.
* NFKBIA dissociates from NFKB1/RELA.
* NFKB1/RELA induces expression of PTPN13, CFLAR, BIRC2 group (BIRC2, XIAP, BIRC5, 120219677 [BIRC2_3]), GADD45A/GADD45G/GADD45B, TRAF1/TRAF2, BCL2L1 and BCL2A1.
* The complex of CASP2 + PIDD1 activates BID.
* CTSB group (CTSB, CTSC, CTSD, CTSF, CTSH, CTSK, CTSV, CTSO, CTSS, CTSW, CTSZ, 120224186 [CTSL], 120224188 [CTSL], 120224189 [CTSL], 120224190 [CTSL], 120224191 [CTSL], 120224193 [CTSL], 120226506 [CTSL], 120226507 [CTSL]) inhibits BCL2L1, BCL2 and BIRC2 group.
* CTSB group activates BID.
* BIRC2 group inhibits CASP9, CASP3 and CASP7.
* CASP9 inhibits PARP1 group.
* CASP9 activates CASP6, CASP3 and CASP7.
* MCL1 inhibits BCL2L11.
* BCL2L11 inhibits BCL2L1 and BCL2.
* BCL2L11 activates BAX.
* DIABLO inhibits BIRC2 group.
* SEPTIN4 inhibits BIRC2 group.
* HTRA2 inhibits BIRC2 group.
* ATM activates TP53 by phosphorylation.
* TP53 induces expression of BAK1, BAX, PIDD1, BID, APAF1, FAS, 120233928 [TNFRSF10A_B], BBC3 and PMAIP1.
* PMAIP1 inhibits BCL2 and BCL2L1.
* BBC3 inhibits BCL2 and BCL2L1.
* 120221184 [CYC] group (120221184 [CYC], 120221556 [CYC], 120224242 [CYC], 120230330 [CYC], 120231297 [CYC], 120232774 [CYC], 120233433 [CYC], 120236951 [CYC], 120247050 [CYC]) activates CASP9.
* 120221184 [CYC] group binds APAF1.
* APAF1 activates CASP9.
* NGF activates NTRK1.
* NTRK1 indirectly activates PIK3CB group (PIK3CB, PIK3CD, PIK3CA, PIK3R1, PIK3R2, 120247089 [PIK3R1_2_3]) and HRAS/KRAS/NRAS.
* HRAS/KRAS/NRAS activates RAF1.
* RAF1 activates MAP2K1/MAP2K2 by phosphorylation.
* MAP2K1/MAP2K2 activates MAPK1/MAPK3 by phosphorylation.
* MAPK1/MAPK3 indirectly induces expression of BCL2.
* PIK3CB group activates Phosphatidylinositol-3,4,5-trisphosphate.
* Phosphatidylinositol-3,4,5-trisphosphate activates PDPK1.
* PDPK1 activates AKT3/AKT2/AKT1 by phosphorylation.
* AKT3/AKT2/AKT1 inhibits BAD by phosphorylation.
* AKT3/AKT2/AKT1 activates CHUK/IKBKB/IKBKG by phosphorylation.
* IL3RA/CSF2RB activates HRAS/KRAS/NRAS.
* IL3RA/CSF2RB indirectly activates PIK3CB group.

## Genes
* 120219677: LOW QUALITY PROTEIN: baculoviral IAP repeat-containing protein 3-like [K16060]
* BIRC2 (120219681): baculoviral IAP repeat-containing protein 2 [K16060]
* PIK3R1 (120219997): phosphatidylinositol 3-kinase regulatory subunit alpha isoform X1 [K02649]
* BCL2A1 (120220121): bcl-2-related protein A1 [K02162]
* CASP8 (120220675): caspase-8 [K04398; EC 3.4.22.61]
* CASP10 (120220687): caspase-10 isoform X1 [K04400; EC 3.4.22.63]
* CFLAR (120220695): CASP8 and FADD-like apoptosis regulator isoform X1 [K04724]
* DFFB (120220903): DNA fragmentation factor subunit beta [K02311; EC 3.-.-.-]
* PIK3CB (120220979): phosphatidylinositol 4,5-bisphosphate 3-kinase catalytic subunit beta isoform [K00922; EC 2.7.1.153]
* TNFRSF1A (120221151): tumor necrosis factor receptor superfamily member 1A isoform X1 [K03158]
* 120221184: cytochrome c [K08738]
* CTSO (120221371): cathepsin O isoform X1 [K01374; EC 3.4.22.42]
* 120221556: cytochrome c [K08738]
* MAP2K1 (120221655): dual specificity mitogen-activated protein kinase kinase 1 [K04368; EC 2.7.12.2]
* TNF (120221913): tumor necrosis factor [K03156]
* 120222015: mitogen-activated protein kinase kinase kinase 5 [K04426; EC 2.7.11.25]
* CTSB (120222043): cathepsin B isoform X1 [K01363; EC 3.4.22.1]
* MAP3K14 (120222278): mitogen-activated protein kinase kinase kinase 14 [K04466; EC 2.7.11.25]
* NFKB1 (120222817): nuclear factor NF-kappa-B p105 subunit isoform X1 [K02580]
* 120223012: tubulin alpha-1B chain-like isoform X1 [K07374]
* TRADD (120223347): tumor necrosis factor receptor type 1-associated DEATH domain protein isoform X1 [K03171]
* HRAS (120223392): GTPase HRas isoform X1 [K02833]
* PIDD1 (120223402): p53-induced death domain-containing protein 1 isoform X1 [K10130]
* KRAS (120223531): GTPase KRas [K07827]
* FAS (120223778): tumor necrosis factor receptor superfamily member 6 [K04390]
* 120224186: procathepsin L-like [K01365; EC 3.4.22.15]
* 120224188: procathepsin L-like isoform X1 [K01365; EC 3.4.22.15]
* 120224189: procathepsin L-like isoform X1 [K01365; EC 3.4.22.15]
* 120224190: procathepsin L-like [K01365; EC 3.4.22.15]
* 120224191: LOW QUALITY PROTEIN: procathepsin L-like [K01365; EC 3.4.22.15]
* 120224193: procathepsin L-like [K01365; EC 3.4.22.15]
* FASLG (120224200): tumor necrosis factor ligand superfamily member 6 [K04389]
* 120224242: cytochrome c [K08738]
* NOL3 (120224892): nucleolar protein 3 isoform X1 [K28177]
* APAF1 (120225026): apoptotic protease-activating factor 1 isoform X1 [K02084]
* CTSD (120225514): cathepsin D [K01379; EC 3.4.23.5]
* PARP2 (120225949): poly [ADP-ribose] polymerase 2 [K10798, K28005; EC 2.4.2.-, 2.4.2.30]
* TRAF2 (120226445): TNF receptor-associated factor 2 [K03173; EC 2.3.2.27]
* 120226506: procathepsin L isoform X1 [K01365; EC 3.4.22.15]
* 120226507: procathepsin L-like [K01365; EC 3.4.22.15]
* IKBKG (120226622): NF-kappa-B essential modulator [K07210]
* 120227184: tubulin alpha-1C chain-like [K07374]
* 120227526: tubulin alpha-4A chain [K07374]
* 120227529: tubulin alpha chain [K07374]
* ACTB (120228024): actin, cytoplasmic 1 [K05692]
* BIRC5 (120228299): baculoviral IAP repeat-containing protein 5 [K08731]
* ACTG1 (120228303): actin, cytoplasmic 2 [K05692]
* 120228924: tubulin alpha-8 chain [K07374]
* CASP9 (120229837): caspase-9 isoform X1 [K04399; EC 3.4.22.62]
* ATM (120229863): serine-protein kinase ATM isoform X1 [K04728; EC 2.7.11.1]
* SPTAN1 (120230086): spectrin alpha chain, non-erythrocytic 1 isoform X1 [K06114]
* ENDOG (120230105): endonuclease G, mitochondrial [K01173]
* 120230330: cytochrome c [K08738]
* PMAIP1 (120230786): phorbol-12-myristate-13-acetate-induced protein 1 [K10131]
* 120231297: cytochrome c [K08738]
* RAF1 (120231327): RAF proto-oncogene serine/threonine-protein kinase isoform X1 [K04366; EC 2.7.11.1]
* TP53 (120231386): cellular tumor antigen p53 isoform X1 [K04451]
* BCL2L11 (120231559): bcl-2-like protein 11 isoform X1 [K16341]
* FOS (120231952): proto-oncogene c-Fos [K04379]
* PRF1 (120232476): perforin-1 [K07818]
* GADD45A (120232638): growth arrest and DNA damage-inducible protein GADD45 alpha [K04402]
* 120232774: cytochrome c [K08738]
* MAPK8 (120232781): mitogen-activated protein kinase 8 isoform X1 [K04440; EC 2.7.11.24]
* DAB2IP (120233414): disabled homolog 2-interacting protein [K19901]
* TRAF1 (120233425): TNF receptor-associated factor 1 isoform X1 [K03172]
* 120233433: cytochrome c [K08738]
* PIK3CD (120233608): phosphatidylinositol 4,5-bisphosphate 3-kinase catalytic subunit delta isoform isoform X1 [K00922; EC 2.7.1.153]
* DFFA (120233646): DNA fragmentation factor subunit alpha [K02310]
* FADD (120233869): FAS-associated death domain protein [K02373]
* 120233928: tumor necrosis factor receptor superfamily member 10A/B [K04722]
* IKBKB (120233999): inhibitor of nuclear factor kappa-B kinase subunit beta [K07209; EC 2.7.11.10]
* PARP1 (120234126): poly [ADP-ribose] polymerase 1 [K24070; EC 2.4.2.30]
* CAPN2 (120234148): calpain-2 catalytic subunit [K03853; EC 3.4.22.53]
* ERN1 (120234198): serine/threonine-protein kinase/endoribonuclease IRE1 [K08852; EC 2.7.11.1, 3.1.26.-]
* TNFSF10 (120234588): tumor necrosis factor ligand superfamily member 10 [K04721]
* LMNB1 (120234734): lamin-B1 [K07611]
* CTSZ (120234857): cathepsin Z [K08568; EC 3.4.18.1]
* ATF4 (120235229): cyclic AMP-dependent transcription factor ATF-4 [K04374]
* AKT3 (120235277): RAC-gamma serine/threonine-protein kinase [K04456; EC 2.7.11.1]
* CASP7 (120235365): caspase-7 [K04397; EC 3.4.22.60]
* BCL2L1 (120235381): bcl-2-like protein 1 [K04570]
* CASP6 (120236153): caspase-6 isoform X1 [K04396; EC 3.4.22.59]
* XIAP (120236173): E3 ubiquitin-protein ligase XIAP [K04725; EC 2.3.2.27]
* JUN (120236252): transcription factor AP-1 [K04448]
* 120236951: cytochrome c [K08738]
* HTRA2 (120237033): serine protease HTRA2, mitochondrial isoform X1 [K08669; EC 3.4.21.108]
* ITPR1 (120237135): inositol 1,4,5-trisphosphate receptor type 1 isoform X1 [K04958]
* TUBAL3 (120237180): tubulin alpha chain-like 3 isoform X1 [K07374]
* EIF2S1 (120237420): eukaryotic translation initiation factor 2 subunit 1 [K03237]
* ITPR2 (120237482): inositol 1,4,5-trisphosphate receptor type 2 isoform X1 [K04959]
* 120237885: tubulin alpha-1B chain [K07374]
* 120237886: tubulin alpha-1C chain [K07374]
* GADD45G (120237943): growth arrest and DNA damage-inducible protein GADD45 gamma [K04402]
* ITPR3 (120238181): inositol 1,4,5-trisphosphate receptor type 3 isoform X1 [K04960]
* DAXX (120238210): death domain-associated protein 6 isoform X1 [K02308]
* BAK1 (120238211): bcl-2 homologous antagonist/killer isoform X1 [K14021]
* NGF (120238779): beta-nerve growth factor [K02582]
* 120238803: tubulin alpha-3 chain-like [K07374]
* 120238829: tubulin alpha-3 chain [K07374]
* MAPK1 (120238830): mitogen-activated protein kinase 1 isoform X1 [K04371; EC 2.7.11.24]
* CASP2 (120239002): caspase-2 isoform X1 [K02186; EC 3.4.22.55]
* PIK3R2 (120239233): phosphatidylinositol 3-kinase regulatory subunit beta [K02649]
* 120239371: mitogen-activated protein kinase kinase kinase 5 [K04426; EC 2.7.11.25]
* PARP3 (120239440): protein mono-ADP-ribosyltransferase PARP3 isoform X1 [K10798; EC 2.4.2.-]
* CAPN1 (120240133): calpain-1 catalytic subunit [K01367; EC 3.4.22.52]
* BAD (120240137): bcl2-associated agonist of cell death [K02158]
* RELA (120240185): transcription factor p65 [K04735]
* CTSW (120240188): cathepsin W [K08569; EC 3.4.22.-]
* CTSF (120240224): cathepsin F isoform X1 [K01373; EC 3.4.22.41]
* IL3RA (120240554): interleukin-3 receptor subunit alpha isoform X1 [K04737]
* CTSV (120240822): cathepsin L2 [K01365; EC 3.4.22.15]
* CSF2RB (120241180): cytokine receptor common subunit beta [K04738]
* CTSS (120241248): cathepsin S [K01368; EC 3.4.22.27]
* CTSK (120241249): cathepsin K [K01371; EC 3.4.22.38]
* MCL1 (120241269): induced myeloid leukemia cell differentiation protein Mcl-1 [K02539]
* RIPK1 (120241444): receptor-interacting serine/threonine-protein kinase 1 [K02861; EC 2.7.11.1]
* PDPK1 (120241500): 3-phosphoinositide-dependent protein kinase 1 [K06276; EC 2.7.11.1]
* SEPTIN4 (120241927): septin-4 isoform X1 [K16943]
* MAP2K2 (120242086): dual specificity mitogen-activated protein kinase kinase 2 [K04369; EC 2.7.12.2]
* MAPK3 (120242212): mitogen-activated protein kinase 3 isoform X1 [K04371; EC 2.7.11.24]
* LMNB2 (120242316): lamin-B2 isoform X1 [K07611]
* GADD45B (120242325): growth arrest and DNA damage-inducible protein GADD45 beta [K04402]
* NRAS (120243068): GTPase NRas [K07828]
* CHUK (120243217): inhibitor of nuclear factor kappa-B kinase subunit alpha isoform X1 [K04467; EC 2.7.11.10]
* BAX (120243716): apoptosis regulator BAX isoform X1 [K02159]
* TUBA8 (120243772): tubulin alpha-8 chain [K07374]
* BID (120243781): BH3-interacting domain death agonist isoform X1 [K04726]
* PTPN13 (120244177): tyrosine-protein phosphatase non-receptor type 13 isoform X1 [K02374]
* MAPK10 (120244180): mitogen-activated protein kinase 10 isoform X1 [K04440; EC 2.7.11.24]
* AIFM1 (120244339): apoptosis-inducing factor 1, mitochondrial isoform X1 [K04727; EC 1.-.-.-]
* BBC3 (120244480): bcl-2-binding component 3 isoform X1 [K10132]
* NTRK1 (120244665): high affinity nerve growth factor receptor [K03176; EC 2.7.10.1]
* AKT2 (120244696): RAC-beta serine/threonine-protein kinase [K04456; EC 2.7.11.1]
* LMNA (120244719): lamin [K12641]
* BCL2 (120245032): apoptosis regulator Bcl-2 [K02161]
* EIF2AK3 (120245547): eukaryotic translation initiation factor 2-alpha kinase 3 [K08860; EC 2.7.11.1]
* MAPK9 (120245677): mitogen-activated protein kinase 9 isoform X1 [K04440; EC 2.7.11.24]
* DIABLO (120245718): diablo homolog, mitochondrial isoform X1 [K10522]
* CTSC (120246242): dipeptidyl peptidase 1 isoform X1 [K01275; EC 3.4.14.1]
* CASP3 (120246375): caspase-3 isoform X1 [K02187; EC 3.4.22.56]
* PIK3CA (120246696): phosphatidylinositol 4,5-bisphosphate 3-kinase catalytic subunit alpha isoform [K00922; EC 2.7.1.153]
* 120246764: caspase-12-like [K04741; EC 3.4.22.-]
* 120246996: mast cell protease 1A-like [K01353; EC 3.4.21.79]
* 120246997: granzyme B-like [K01353; EC 3.4.21.79]
* 120247050: cytochrome c [K08738]
* 120247089: phosphoinositide-3-kinase regulatory subunit alpha/beta/delta [K02649]
* HRK (120247509): activator of apoptosis harakiri [K02512]
* AKT1 (120247774): RAC-alpha serine/threonine-protein kinase [K04456; EC 2.7.11.1]
* DDIT3 (120248009): DNA damage-inducible transcript 3 protein [K04452]
* PARP4 (120248578): protein mono-ADP-ribosyltransferase PARP4 [K10798; EC 2.4.2.-]
* NFKBIA (120248609): NF-kappa-B inhibitor alpha [K04734]
* CTSH (120249214): pro-cathepsin H [K01366; EC 3.4.22.16]

## Compounds on the reference map, across all species
Hydrogen peroxide; Calcium cation; Sphingosine; Phosphatidylinositol-3,4,5-trisphosphate

Name of this pathway: Apoptosis - Hyaena hyaena (striped hyena)
KEGG pathway hhv04210
Class: Cellular Processes > Cell growth and death

Apoptosis is a genetically programmed process for the elimination of damaged or redundant cells by activation of caspases (aspartate-specific cysteine proteases). The onset of apoptosis is controlled by numerous interrelating processes. The 'extrinsic' pathway involves stimulation of members of the tumor necrosis factor (TNF) receptor subfamily, such as TNFRI, CD95/Fas or TRAILR (death receptors), located at the cell surface, by their specific ligands, such as TNF-alpha, FasL or TRAIL, respectively. The 'intrinsic' pathway is activated mainly by non-receptor stimuli, such as DNA damage, ER stress, metabolic stress, UV radiation or growth-factor deprivation. The central event in the 'intrinsic' pathway is the mitochondrial outer membrane permeabilization (MOMP), which leads to the release of cytochrome c. These two pathways converge at the level of effector caspases, such as caspase-3 and caspase-7. The third major pathway is initiated by the constituents of cytotoxic granules (e.g. Perforin and Granzyme B) that are released by CTLs (cytotoxic T-cells) and NK (natural killer) cells. Granzyme B, similarly to the caspases, cleaves its substrates after aspartic acid residues, suggesting that this protease has the ability to activate members of the caspase family directly. It is the balance between the pro-apoptotic and anti-apoptotic signals that eventually determines whether cells will undergo apoptosis, survive or proliferate. TNF family of ligands activates anti-apoptotic or cell-survival signals as well as apoptotic signals. NGF and Interleukin-3 promotes the survival, proliferation and differentiation of neurons or hematopoietic cells, respectively. Withdrawal of these growth factors leads to cell death, as described above.

## Related pathways
* MAPK signaling pathway; Calcium signaling pathway; NF-kappa B signaling pathway; p53 signaling pathway; Protein processing in endoplasmic reticulum; PI3K-Akt signaling pathway; Natural killer cell mediated cytotoxicity; TNF signaling pathway
